Organism: Homo sapiens

Predicted complexes listed under this subunit:
KCNK1, [this subunit] [hu.MAP]
CERS6, [this subunit] [hu.MAP]
KDSR, [this subunit] [hu.MAP2]
[this subunit], GPRC5B, CNIH4 [hu.MAP3]

Subunit: CERS2